MapMan bin: Lipid metabolism > lipid degradation > phospholipase activities > phospholipase A2 activities
Species: Utricularia gibba
Database: MapMan bin assignment (PLAZA 5.0)
Identifier: 5.7.2.2
Parent bin: Lipid metabolism > lipid degradation > phospholipase activities
Child terms with annotated genes: Lipid metabolism > lipid degradation > phospholipase activities > phospholipase A2 activities > phospholipase A2 (sPLA2) (2); Lipid metabolism > lipid degradation > phospholipase activities > phospholipase A2 activities > phospholipase A2 (pPLA2-I) (1); Lipid metabolism > lipid degradation > phospholipase activities > phospholipase A2 activities > phospholipase A2 (pPLA2-II) (10); Lipid metabolism > lipid degradation > phospholipase activities > phospholipase A2 activities > phospholipase A2 (pPLA2-III) (8)

Lipid metabolism > lipid degradation > phospholipase activities > phospholipase A2 activities > phospholipase A2 (sPLA2) (2):
unitig_26.g9165, unitig_746.g26792

Lipid metabolism > lipid degradation > phospholipase activities > phospholipase A2 activities > phospholipase A2 (pPLA2-I) (1):
- unitig_748.g7971

Lipid metabolism > lipid degradation > phospholipase activities > phospholipase A2 activities > phospholipase A2 (pPLA2-II) (10):
unitig_19.g30009, unitig_22.g5599, unitig_22.g5668, unitig_22.g5669, unitig_37.g12946, unitig_736.g22657, unitig_748.g7782, unitig_749.g13501, unitig_8.g5017, unitig_93.g30706

Lipid metabolism > lipid degradation > phospholipase activities > phospholipase A2 activities > phospholipase A2 (pPLA2-III) (8):
- unitig_0.g114
- unitig_21.g20295
- unitig_37.g12302
- unitig_46.g18590
- unitig_60.g25701
- unitig_744.g24483
- unitig_744.g24624
- unitig_899.g14439
